Carbohydrate-active enzymes of one genome, by CAZy family (locus or protein name [GenBank protein]).
Glycoside Hydrolases (GH) in 29 proteins; GlycosylTransferases (GT) in 49 proteins; Carbohydrate Esterases (CE) in 4 proteins; Carbohydrate-Binding Modules (CBM) in 10 proteins

GH3
  JYG24_03125 (fragment) [QSH41876.1]
  JYG24_03290 (fragment) [QSH41909.1]
GH5
  JYG24_09410 [QSH40476.1]
  JYG24_00090 [QSH41289.1]
GH9
  JYG24_03650 [QSH41977.1]
GH13
  JYG24_03755 [QSH41998.1]
  JYG24_09980 [QSH40584.1]
GH13+GHnc
  JYG24_03640 [QSH41975.1]
GH14
  JYG24_11115 [QSH40801.1]
GH15
  JYG24_05270 [QSH42278.1]
GH18
  JYG24_03255 (fragment) [QSH41902.1]
  JYG24_00690 [QSH41408.1]
  JYG24_08605 [QSH40325.1]
  JYG24_08045 [QSH40219.1]
  JYG24_03095 [QSH41870.1]
  JYG24_00685 [QSH41407.1]
GH20
  JYG24_13025 [QSH41162.1]
GH23
  JYG24_09845 [QSH40558.1]
GH31
  JYG24_11110 [QSH40800.1]
GH32
  JYG24_10040 [QSH40596.1]
  JYG24_04755 [QSH42182.1]
  JYG24_03565 [QSH41961.1]
GH37
  JYG24_04495 [QSH42135.1]
GH65
  JYG24_04480 [QSH42132.1]
GH72
  JYG24_10430 [QSH40671.1]
GHnc
  JYG24_09305 [QSH40455.1]
GT2
  JYG24_00245 [QSH41320.1]
  JYG24_05530 [QSH42327.1]
  JYG24_08865 [QSH40374.1]
  JYG24_12205 [QSH41006.1]
  JYG24_02185 [QSH41696.1]
  JYG24_12245 [QSH41014.1]
  JYG24_08455 [QSH40298.1]
  JYG24_08835 [QSH40368.1]
  JYG24_01450 [QSH41551.1]
  JYG24_08295 [QSH40266.1]
  JYG24_03680 [QSH41983.1]
  JYG24_13545 [QSH41262.1]
  JYG24_02995 [QSH41852.1]
GT4
  JYG24_03750 [QSH41997.1]
  JYG24_03670 [QSH41981.1]
  JYG24_03665 [QSH41980.1]
  JYG24_07725 [QSH40160.1]
  JYG24_03675 [QSH41982.1]
  JYG24_08830 [QSH40367.1]
  JYG24_12230 [QSH41011.1]
  JYG24_09520 [QSH40497.1]
  JYG24_03740 [QSH41995.1]
  JYG24_04875 [QSH42203.1]
  JYG24_01415 [QSH41544.1]
  JYG24_08880 [QSH40377.1]
  JYG24_08850 [QSH40371.1]
  JYG24_04700 [QSH42172.1]
  JYG24_10030 [QSH40594.1]
GT5
  JYG24_03625 [QSH42549.1]
GT8
  JYG24_09280 [QSH40450.1]
GT9
  JYG24_05430 (WaaF) [QSH42308.1]
  JYG24_09275 [QSH40449.1]
  JYG24_03480 [QSH41947.1]
GT19
  JYG24_11450 (LpxB) [QSH40861.1]
GT26
  JYG24_03660 [QSH41979.1]
GT28
  JYG24_06150 (MurG) [QSH42448.1]
  JYG24_00970 [QSH41461.1]
GT30
  JYG24_12950 [QSH41147.1]
GT35
  JYG24_03630 (GlgP) [QSH41973.1]
GT41
  JYG24_10635 [QSH40710.1]
GT81
  JYG24_03735 [QSH41994.1]
GT83
  JYG24_04290 [QSH42096.1]
  JYG24_03110 [QSH41873.1]
  JYG24_04285 [QSH42095.1]
GT119
  JYG24_00240 (RodA) [QSH41319.1]
  JYG24_06145 [QSH42447.1]
  JYG24_11185 [QSH40815.1]
GTnc
  JYG24_12225 [QSH41010.1]
  JYG24_01520 [QSH41565.1]
CE9
  JYG24_02220 (NagA) [QSH41702.1]
  JYG24_05510 (fragment) [QSH42323.1]
  JYG24_13385 (NagA) [QSH41231.1]
CE11
  JYG24_12400 (LpxC) (fragment) [QSH41044.1]
CBM2
  JYG24_10010 [QSH40590.1]
CBM2+GH18
  JYG24_07640 [QSH40143.1]
CBM48+GH13
  JYG24_03620 [QSH41972.1]
CBM50
  JYG24_11150 [QSH40808.1]
  JYG24_08215 [QSH40251.1]
  JYG24_10990 [QSH40779.1]
  JYG24_06105 [QSH42439.1]
CBM50+CBM50+CBM50
  JYG24_05440 [QSH42310.1]
CBMnc
  JYG24_13245 [QSH41206.1]
  JYG24_03635 [QSH41974.1]

Name of this entry: Lentisphaerota bacterium zth2.